Organism: Petunia axillaris
Source: MapMan bin assignment (PLAZA 5.0)

Genes assigned to this bin (1):
- Peaxi162Scf00078g00928

MapMan bin: RNA processing > RNA surveillance > exosome complex > associated co-factor activities > Nuclear Exosome Targeting (NEXT) activation complex > component RBM7
Identifier: 16.4.1.2.3.2
Parent bin: RNA processing > RNA surveillance > exosome complex > associated co-factor activities > Nuclear Exosome Targeting (NEXT) activation complex
